L-valine biosynthesis in Nitratireductor arenosus

Class: Amino-acid biosynthesis. Proteins placed by automatic annotation (unreviewed entries).

Sub-pathway: L-valine from pyruvate
Step 1 of 4: acetolactate synthase (EC 2.2.1.6). Genes: GN330_08045 (A0A844QDX6), ilvN (GN330_08050, A0A844QGL6)
  2 pyruvate + H(+) = (2S)-2-acetolactate + CO2 [RHEA:25249]
Step 2 of 4: ketol-acid reductoisomerase (NADP(+)) (EC 1.1.1.86); ketol-acid reductoisomerase [NAD(P)(+)] (EC 1.1.1.383). Genes: ilvC (GN330_08115, A0A844QGV9)
  (2R)-2,3-dihydroxy-3-methylbutanoate + NADP(+) = (2S)-2-acetolactate + NADPH + H(+) [RHEA:22068]
  (2R,3R)-2,3-dihydroxy-3-methylpentanoate + NADP(+) = (S)-2-ethyl-2-hydroxy-3-oxobutanoate + NADPH + H(+) [RHEA:13493]
Step 3 of 4: dihydroxy-acid dehydratase (EC 4.2.1.9). Genes: ilvD (GN330_00650, A0A844QCQ7)
  (2R,3R)-2,3-dihydroxy-3-methylpentanoate = (S)-3-methyl-2-oxopentanoate + H2O [RHEA:27694]
  (2R)-2,3-dihydroxy-3-methylbutanoate = 3-methyl-2-oxobutanoate + H2O [RHEA:24809]
Step 4 of 4: branched-chain-amino-acid transaminase (EC 2.6.1.42). Genes: ilvE (GN330_06740, A0A844QD72), ilvE (GN330_19630, A0A844QIV6)
  L-isoleucine + 2-oxoglutarate = (S)-3-methyl-2-oxopentanoate + L-glutamate [RHEA:24801]
  L-leucine + 2-oxoglutarate = 4-methyl-2-oxopentanoate + L-glutamate [RHEA:18321]
  L-valine + 2-oxoglutarate = 3-methyl-2-oxobutanoate + L-glutamate [RHEA:24813]
